D-tagatose 6-phosphate degradation in Shouchella clausii KSM-K16

Class: Carbohydrate metabolism. Proteins placed by automatic annotation (unreviewed entries).

Sub-pathway: D-glyceraldehyde 3-phosphate and glycerone phosphate from D-tagatose 6-phosphate
Step 1 of 2: tagatose-6-phosphate kinase (EC 2.7.1.144). Genes: ABC3574 (Q5WC03), ABC3198 (Q5WD28), fruB (ABC1270, Q5WIJ7)
  D-tagatofuranose 6-phosphate + ATP = D-tagatofuranose 1,6-bisphosphate + ADP + H(+) [RHEA:12420]
